A KEGG organism pathway
Organism: Polynucleobacter necessarius (Prokaryotes > Bacteria > Betaproteobacteria > Polynucleobacter)
The steps and any description are KEGG's general ones. This genome's genes are matched to them by orthology.
Only part of this genome's gene assignments is listed here.

Reactions
  L-Tyrosine => L-Tyrosyl-tRNA(Tyr). ATP + L-Tyrosine + tRNA(Tyr) <=> AMP + Diphosphate + L-Tyrosyl-tRNA(Tyr) (R02918, EC 6.1.1.1). Catalysed by tyrosyl-tRNA synthetase: Pnec_1585.
  L-Alanine => L-Alanyl-tRNA. ATP + L-Alanine + tRNA(Ala) <=> AMP + Diphosphate + L-Alanyl-tRNA (R03038, EC 6.1.1.7). Catalysed by alanyl-tRNA synthetase: Pnec_1437.
  L-Arginine => L-Arginyl-tRNA(Arg). ATP + L-Arginine + tRNA(Arg) <=> AMP + Diphosphate + L-Arginyl-tRNA(Arg) (R03646, EC 6.1.1.19). Catalysed by arginyl-tRNA synthetase: Pnec_1686.
  L-Asparaginyl-tRNA(Asn) => L-Aspartyl-tRNA(Asn). L-Asparaginyl-tRNA(Asn) + L-Glutamate + Orthophosphate + ADP <=> L-Aspartyl-tRNA(Asn) + L-Glutamine + ATP + H2O (R04212, EC 6.3.5.6). Catalysed by aspartyl-tRNA(Asn)/glutamyl-tRNA(Gln) amidotransferase subunit A: Pnec_1736; aspartyl-tRNA(Asn)/glutamyl-tRNA(Gln) amidotransferase subunit B: Pnec_1735; aspartyl-tRNA(Asn)/glutamyl-tRNA(Gln) amidotransferase subunit C: Pnec_1737.
  L-Cysteine => L-Cysteinyl-tRNA(Cys). ATP + L-Cysteine + tRNA(Cys) <=> AMP + Diphosphate + L-Cysteinyl-tRNA(Cys) (R03650, EC 6.1.1.16). Catalysed by cysteinyl-tRNA synthetase: Pnec_0980.
  L-Glutamine => Glutaminyl-tRNA. ATP + L-Glutamine + tRNA(Gln) <=> AMP + Diphosphate + Glutaminyl-tRNA (R03652, EC 6.1.1.18). Catalysed by glutaminyl-tRNA synthetase: Pnec_1440.
  Glutaminyl-tRNA => L-Glutamyl-tRNA(Gln). Glutaminyl-tRNA + L-Glutamate + Orthophosphate + ADP <=> L-Glutamyl-tRNA(Gln) + L-Glutamine + ATP + H2O (R03905, EC 6.3.5.7). Catalysed by aspartyl-tRNA(Asn)/glutamyl-tRNA(Gln) amidotransferase subunit A: Pnec_1736; aspartyl-tRNA(Asn)/glutamyl-tRNA(Gln) amidotransferase subunit B: Pnec_1735; aspartyl-tRNA(Asn)/glutamyl-tRNA(Gln) amidotransferase subunit C: Pnec_1737.
  Glycine => Glycyl-tRNA(Gly). ATP + Glycine + tRNA(Gly) <=> AMP + Diphosphate + Glycyl-tRNA(Gly) (R03654, EC 6.1.1.14). Catalysed by glycyl-tRNA synthetase alpha chain: Pnec_1567; glycyl-tRNA synthetase beta chain: Pnec_1568.
  L-Histidine => L-Histidyl-tRNA(His). ATP + L-Histidine + tRNA(His) <=> AMP + Diphosphate + L-Histidyl-tRNA(His) (R03655, EC 6.1.1.21). Catalysed by histidyl-tRNA synthetase: Pnec_0665.
  L-Isoleucine => L-Isoleucyl-tRNA(Ile). ATP + L-Isoleucine + tRNA(Ile) <=> AMP + Diphosphate + L-Isoleucyl-tRNA(Ile) (R03656, EC 6.1.1.5). Catalysed by isoleucyl-tRNA synthetase: Pnec_1458.
  L-Leucine => L-Leucyl-tRNA. ATP + L-Leucine + tRNA(Leu) <=> AMP + Diphosphate + L-Leucyl-tRNA (R03657, EC 6.1.1.4). Catalysed by leucyl-tRNA synthetase: Pnec_0254.
  L-Lysine => L-Lysyl-tRNA. ATP + L-Lysine + tRNA(Lys) <=> AMP + Diphosphate + L-Lysyl-tRNA (R03658, EC 6.1.1.6). Catalysed by lysyl-tRNA synthetase, class II: Pnec_0485.
  L-Methionine => L-Methionyl-tRNA. ATP + L-Methionine + tRNA(Met) <=> AMP + Diphosphate + L-Methionyl-tRNA (R03659, EC 6.1.1.10). Catalysed by methionyl-tRNA synthetase: Pnec_1209.
  L-Methionyl-tRNA + 10-Formyltetrahydrofolate <=> Tetrahydrofolate + N-Formylmethionyl-tRNA (R03940, EC 2.1.2.9). Catalysed by methionyl-tRNA formyltransferase: Pnec_0438, Pnec_1777.
  L-Phenylalanine => L-Phenylalanyl-tRNA(Phe). ATP + L-Phenylalanine + tRNA(Phe) <=> AMP + Diphosphate + L-Phenylalanyl-tRNA(Phe) (R03660, EC 6.1.1.20). Catalysed by phenylalanyl-tRNA synthetase alpha chain: Pnec_1006; phenylalanyl-tRNA synthetase beta chain: Pnec_1005.
  L-Proline => L-Prolyl-tRNA(Pro). ATP + L-Proline + tRNA(Pro) <=> AMP + Diphosphate + L-Prolyl-tRNA(Pro) (R03661, EC 6.1.1.15). Catalysed by prolyl-tRNA synthetase: Pnec_0218.
  L-Serine => L-Seryl-tRNA(Ser). ATP + L-Serine + tRNA(Ser) <=> AMP + Diphosphate + L-Seryl-tRNA(Ser) (R03662, EC 6.1.1.11). Catalysed by seryl-tRNA synthetase: Pnec_1159.
  L-Threonine => L-Threonyl-tRNA(Thr). ATP + L-Threonine + tRNA(Thr) <=> AMP + Diphosphate + L-Threonyl-tRNA(Thr) (R03663, EC 6.1.1.3). Catalysed by threonyl-tRNA synthetase: Pnec_1010.
  L-Tryptophan => L-Tryptophanyl-tRNA(Trp). ATP + L-Tryptophan + tRNA(Trp) <=> AMP + Diphosphate + L-Tryptophanyl-tRNA(Trp) (R03664, EC 6.1.1.2). Catalysed by tryptophanyl-tRNA synthetase: Pnec_0993.
  L-Valine => L-Valyl-tRNA(Val). ATP + L-Valine + tRNA(Val) <=> AMP + Diphosphate + L-Valyl-tRNA(Val) (R03665, EC 6.1.1.9). Catalysed by valyl-tRNA synthetase: Pnec_1434.
  L-Aspartate => L-Aspartyl-tRNA(Asp). tRNA(Asp) + L-Aspartate + ATP <=> L-Aspartyl-tRNA(Asp) + Diphosphate + AMP (R05577, EC 6.1.1.12). Catalysed by aspartyl-tRNA synthetase: Pnec_1597.
  L-Glutamate => L-Glutamyl-tRNA(Glu). tRNA(Glu) + L-Glutamate + ATP <=> L-Glutamyl-tRNA(Glu) + Diphosphate + AMP (R05578, EC 6.1.1.17). Catalysed by glutamyl-tRNA synthetase: Pnec_0894.
  L-Serine => L-Seryl-tRNA(Sec). ATP + L-Serine + tRNA(Sec) <=> AMP + Diphosphate + L-Seryl-tRNA(Sec) (R08218, EC 6.1.1.11). Catalysed by seryl-tRNA synthetase: Pnec_1159.

Other genes on the map
  Pnec_R0023: tRNA-Pro [K14232]
  Pnec_R0009: tRNA-Thr [K14234]

The pathway described above: Aminoacyl-tRNA biosynthesis - Polynucleobacter necessarius
KEGG pathway pne00970
Class: Genetic Information Processing > Translation
